Ethanolamine degradation in Pseudaquabacterium pictum

Class: Amine and polyamine degradation. Proteins placed by automatic annotation (unreviewed entries).

Member: ethanolamine ammonia-lyase (EC 4.3.1.7). Genes: eutC (AQPW35_14470, A0A480AMZ8), eutB (AQPW35_14480, A0A480APT4)
  ethanolamine = acetaldehyde + NH4(+) [RHEA:15313]
